Organism: Pygocentrus nattereri. Proteins placed by automatic annotation (unreviewed entries).

Sub-pathway: (S)-lactate from pyruvate
Step 1 of 1: L-lactate dehydrogenase (EC 1.1.1.27). Genes: ENSPNAG00000016075.2 (A0A3B4CGP4), ENSPNAG00000014176.2 (A0A3B4DZN7), ENSPNAG00000029950.2 (A0A3B4EN28)
  (S)-lactate + NAD(+) = pyruvate + NADH + H(+) [RHEA:23444]

Pathway: pyruvate fermentation to lactate (fermentation) in Pygocentrus nattereri.
